MAP9: predicted functional interactions
Reactome functional interaction network. Organism: Homo sapiens.

- MAP9 has a predicted functional interaction (classifier score) with AURKB (0.92), SPICE1 (0.91).